Carbohydrate-active enzymes of one genome, by CAZy family (locus or protein name [GenBank protein]).
Glycoside Hydrolases (GH) in 27 proteins; GlycosylTransferases (GT) in 41 proteins; Polysaccharide Lyases (PL) in 2 proteins; Carbohydrate Esterases (CE) in 2 proteins; Carbohydrate-Binding Modules (CBM) in 7 proteins

GH3 (2): VXM67_10100 (NagZ) [XCY12164.1]; VXM67_12090 [XCY12111.1]
GH8 (1): VXM67_03055 (BcsZ) [XCY10422.1]
GH13 (3): VXM67_11310 (TreS) [XCY11957.1]; VXM67_11305 [XCY11956.1]; VXM67_11430 [XCY11981.1]
GH17 (1): VXM67_08470 [XCY11440.1]
GH17+GT2 (1): VXM67_21090 [XCY09214.1]
GH23 (4): VXM67_21560 (MltF) [XCY09304.1]; VXM67_15110 [XCY08093.1]; VXM67_10030 [XCY11725.1]; VXM67_10480 [XCY11805.1]
GH23+CBM50+CBM50 (1): VXM67_10805 [XCY11864.1]
GH50 (1): VXM67_07690 [XCY11295.1]
GH73 (1): VXM67_19215 (FlgJ) [XCY08869.1]
GH77 (1): VXM67_11435 (MalQ) [XCY11982.1]
GH102 (1): VXM67_04400 [XCY10679.1]
GH103 (2): VXM67_05195 [XCY10827.1]; VXM67_23875 (MltB) [XCY09728.1]
GH104 (1): VXM67_16735 [XCY08406.1]
GH148 (1): VXM67_13485 [XCY07786.1]
GH186 (1): VXM67_04130 [XCY10628.1]
GHnc (2): VXM67_09315 (MltG) [XCY11599.1]; VXM67_23870 [XCY09727.1]
GT2 (10): VXM67_17310 [XCY08513.1]; VXM67_08720 [XCY11489.1]; VXM67_13505 [XCY07790.1]; VXM67_08785 [XCY11501.1]; VXM67_06345 (Alg8) [XCY11044.1]; VXM67_13515 [XCY07792.1]; VXM67_04135 (MdoH) [XCY10629.1]; VXM67_13530 [XCY07795.1]; VXM67_03045 (BcsA) [XCY10420.1]; VXM67_03860 [XCY10576.1]
GT2+GT2 (2): VXM67_19160 [XCY08859.1]; VXM67_19200 [XCY08866.1]
GT4 (7): VXM67_06975 [XCY11161.1]; VXM67_04585 [XCY10715.1]; VXM67_00490 [XCY09951.1]; VXM67_04560 [XCY10710.1]; VXM67_22705 [XCY09515.1]; VXM67_09990 [XCY11717.1]; VXM67_13525 [XCY07794.1]
GT5 (1): VXM67_11445 (GlgA) [XCY11984.1]
GT9 (2): VXM67_00495 (WaaC) [XCY09952.1]; VXM67_00500 (WaaF) [XCY09953.1]
GT19 (1): VXM67_20975 (LpxB) [XCY09192.1]
GT25 (1): VXM67_17240 [XCY08502.1]
GT26 (1): VXM67_13535 [XCY07796.1]
GT30 (1): VXM67_04635 (WaaA) [XCY10723.1]
GT35 (1): VXM67_04030 [XCY10609.1]
GT51 (4): VXM67_03610 (MtgA) [XCY10528.1]; VXM67_05770 (MrcB) [XCY10936.1]; VXM67_03725 [XCY10551.1]; VXM67_23740 (PbpC) [XCY09703.1]
GT104 (1): VXM67_08980 (EarP) [XCY11539.1]
GT119 (2): VXM67_23880 (RodA) [XCY12244.1]; VXM67_06620 (FtsW) [XCY12152.1]
GT121 (1): VXM67_08780 [XCY11500.1]
GTnc (5): VXM67_19140 (PseG) [XCY08855.1]; VXM67_13400 (NrfB) [XCY07770.1]; VXM67_04580 [XCY10714.1]; VXM67_15995 [XCY08263.1]; VXM67_04575 [XCY10713.1]
PL5 (2): VXM67_06315 [XCY11038.1]; VXM67_17350 (fragment) [XCY08521.1]
CE4 (1): VXM67_18630 (PuuE) [XCY08762.1]
CE11 (1): VXM67_06655 (LpxC) [XCY11099.1]
CBM48+GH13 (3): VXM67_11420 (GlgX) [XCY11979.1]; VXM67_11315 (GlgB) [XCY11958.1]; VXM67_11440 (TreZ) [XCY11983.1]
CBM50 (3): VXM67_01000 (LysM) [XCY10042.1]; VXM67_20890 [XCY12223.1]; VXM67_04775 [XCY10749.1]

The entry described above is Pseudomonas sp. Rh2.